A KEGG organism pathway
Organism: Aciduliprofundum boonei (Prokaryotes > Archaea > Thermoplasmatota > Aciduliprofundum)
Projected from a reference pathway through KEGG orthologs, so not all of it need apply to this organism.

Genes
- Aboo_1478: DNA mismatch repair protein MutS [K03555]
- Aboo_0157: DNA mismatch repair protein MutL [K03572]
- Aboo_1116: phosphoesterase RecJ domain protein [K07462; EC 3.1.-.-]
- Aboo_1375: phosphoesterase RecJ domain protein [K07462; EC 3.1.-.-]
- Aboo_0521: proliferating cell nuclear antigen PcnA [K04802]
- Aboo_0814: DNA ligase I, ATP-dependent Dnl1 [K10747; EC 6.5.1.1, 6.5.1.6, 6.5.1.7]

The pathway described above: Mismatch repair - Aciduliprofundum boonei
KEGG pathway abi03430
Class: Genetic Information Processing > Replication and repair
